Pyridoxal 5'-phosphate salvage in Claviceps africana

Class: Cofactor metabolism. Proteins placed by automatic annotation (unreviewed entries).

Other members. Genes: E4U42_003299 (A0A8K0NJ46)
